# orange1.1g009402m.g targets

Organism: Citrus sinensis
Source: PlantRegMap
Method: promoter scan with the factor's binding motif, no further support

Genes with the motif in their promoter (397):
orange1.1g003345m.g, orange1.1g047464m.g, orange1.1g007775m.g, orange1.1g044380m.g, orange1.1g006016m.g, orange1.1g032886m.g, orange1.1g011176m.g, orange1.1g000699m.g, orange1.1g040100m.g, orange1.1g001737m.g, orange1.1g033208m.g, orange1.1g044902m.g, orange1.1g001105m.g, orange1.1g034097m.g, orange1.1g011491m.g, orange1.1g033212m.g, orange1.1g006081m.g, orange1.1g039485m.g, orange1.1g010185m.g, orange1.1g011291m.g, orange1.1g030441m.g, orange1.1g022029m.g, orange1.1g015510m.g, orange1.1g036915m.g, orange1.1g036444m.g,
orange1.1g027820m.g, orange1.1g005084m.g, orange1.1g014192m.g, orange1.1g006252m.g, orange1.1g008467m.g, orange1.1g032011m.g, orange1.1g022161m.g, orange1.1g019157m.g, orange1.1g001215m.g, orange1.1g001148m.g, orange1.1g044690m.g, orange1.1g011823m.g, orange1.1g021878m.g, orange1.1g046786m.g, orange1.1g009495m.g, orange1.1g007602m.g, orange1.1g031984m.g, orange1.1g001071m.g, orange1.1g007936m.g, orange1.1g016291m.g, orange1.1g005102m.g, orange1.1g018386m.g, orange1.1g006972m.g, orange1.1g034366m.g, orange1.1g008585m.g,
orange1.1g034785m.g, orange1.1g007528m.g, orange1.1g008826m.g, orange1.1g029703m.g, orange1.1g006754m.g, orange1.1g008654m.g, orange1.1g006591m.g, orange1.1g030008m.g, orange1.1g002236m.g, orange1.1g018591m.g, orange1.1g017751m.g, orange1.1g010273m.g, orange1.1g046869m.g, orange1.1g043002m.g, orange1.1g017646m.g, orange1.1g022516m.g, orange1.1g033268m.g, orange1.1g021810m.g, orange1.1g046639m.g, orange1.1g038714m.g, orange1.1g039340m.g, orange1.1g034751m.g, orange1.1g038604m.g, orange1.1g031252m.g, orange1.1g045479m.g,
orange1.1g040173m.g, orange1.1g041908m.g, orange1.1g041607m.g, orange1.1g002929m.g, orange1.1g040767m.g, orange1.1g010860m.g, orange1.1g016078m.g, orange1.1g031034m.g, orange1.1g027748m.g, orange1.1g045662m.g, orange1.1g013556m.g, orange1.1g017939m.g, orange1.1g048260m.g, orange1.1g004208m.g, orange1.1g030606m.g, orange1.1g029954m.g, orange1.1g017511m.g, orange1.1g007760m.g, orange1.1g000694m.g, orange1.1g045838m.g, orange1.1g040803m.g, orange1.1g048083m.g, orange1.1g019278m.g, orange1.1g042336m.g, orange1.1g028063m.g,
orange1.1g021388m.g, orange1.1g041878m.g, orange1.1g001277m.g, orange1.1g043193m.g, orange1.1g015896m.g, orange1.1g004568m.g, orange1.1g043004m.g, orange1.1g034961m.g, orange1.1g000933m.g, orange1.1g028182m.g, orange1.1g004223m.g, orange1.1g009980m.g, orange1.1g040308m.g, orange1.1g047091m.g, orange1.1g025437m.g, orange1.1g041854m.g, orange1.1g003473m.g, orange1.1g016815m.g, orange1.1g019402m.g, orange1.1g044354m.g, orange1.1g001197m.g, orange1.1g001229m.g, orange1.1g036844m.g, orange1.1g040779m.g, orange1.1g030921m.g,
orange1.1g042296m.g, orange1.1g003115m.g, orange1.1g041720m.g, orange1.1g043270m.g, orange1.1g023803m.g, orange1.1g042664m.g, orange1.1g011438m.g, orange1.1g011889m.g, orange1.1g002615m.g, orange1.1g011867m.g, orange1.1g008255m.g, orange1.1g017373m.g, orange1.1g017109m.g, orange1.1g004858m.g, orange1.1g047330m.g, orange1.1g038498m.g, orange1.1g004504m.g, orange1.1g042494m.g, orange1.1g003531m.g, orange1.1g006559m.g, orange1.1g033872m.g, orange1.1g011488m.g, orange1.1g043702m.g, orange1.1g002276m.g, orange1.1g021982m.g,
orange1.1g035743m.g, orange1.1g042166m.g, orange1.1g001826m.g, orange1.1g041842m.g, orange1.1g004760m.g, orange1.1g045025m.g, orange1.1g018255m.g, orange1.1g032249m.g, orange1.1g024648m.g, orange1.1g045517m.g, orange1.1g040451m.g, orange1.1g034732m.g, orange1.1g042235m.g, orange1.1g025618m.g, orange1.1g034483m.g, orange1.1g028572m.g, orange1.1g017043m.g, orange1.1g013165m.g, orange1.1g008807m.g, orange1.1g027625m.g, orange1.1g015683m.g, orange1.1g045642m.g, orange1.1g040497m.g, orange1.1g044567m.g, orange1.1g012765m.g,
orange1.1g013740m.g, orange1.1g047632m.g, orange1.1g036356m.g, orange1.1g002948m.g, orange1.1g011532m.g, orange1.1g042861m.g, orange1.1g005077m.g, orange1.1g002059m.g, orange1.1g011518m.g, orange1.1g009973m.g, orange1.1g021349m.g, orange1.1g042037m.g, orange1.1g009414m.g, orange1.1g020064m.g, orange1.1g005291m.g, orange1.1g018466m.g, orange1.1g040328m.g, orange1.1g004758m.g, orange1.1g043695m.g, orange1.1g003711m.g, orange1.1g047598m.g, orange1.1g016410m.g, orange1.1g044570m.g, orange1.1g041009m.g, orange1.1g001171m.g,
orange1.1g040459m.g, orange1.1g014411m.g, orange1.1g019705m.g, orange1.1g010062m.g, orange1.1g022514m.g, orange1.1g025632m.g, orange1.1g046457m.g, orange1.1g037758m.g, orange1.1g039688m.g, orange1.1g034833m.g, orange1.1g047193m.g, orange1.1g042347m.g, orange1.1g041622m.g, orange1.1g046610m.g, orange1.1g025388m.g, orange1.1g003542m.g, orange1.1g041025m.g, orange1.1g010748m.g, orange1.1g022270m.g, orange1.1g037661m.g, orange1.1g042777m.g, orange1.1g003809m.g, orange1.1g010010m.g, orange1.1g009492m.g, orange1.1g033090m.g,
orange1.1g035775m.g, orange1.1g048793m.g, orange1.1g035017m.g, orange1.1g021803m.g, orange1.1g037329m.g, orange1.1g048388m.g, orange1.1g010294m.g, orange1.1g048324m.g, orange1.1g009850m.g, orange1.1g007766m.g, orange1.1g042018m.g, orange1.1g011191m.g, orange1.1g003719m.g, orange1.1g048822m.g, orange1.1g024651m.g, orange1.1g038264m.g, orange1.1g019191m.g, orange1.1g046287m.g, orange1.1g043760m.g, orange1.1g031299m.g, orange1.1g006680m.g, orange1.1g045707m.g, orange1.1g045261m.g, orange1.1g020219m.g, orange1.1g026963m.g,
orange1.1g036561m.g, orange1.1g018356m.g, orange1.1g043198m.g, orange1.1g034133m.g, orange1.1g035711m.g, orange1.1g012264m.g, orange1.1g037905m.g, orange1.1g017081m.g, orange1.1g036108m.g, orange1.1g042857m.g, orange1.1g047972m.g, orange1.1g046712m.g, orange1.1g034316m.g, orange1.1g015987m.g, orange1.1g048320m.g, orange1.1g043668m.g, orange1.1g030226m.g, orange1.1g043800m.g, orange1.1g042324m.g, orange1.1g033669m.g, orange1.1g002990m.g, orange1.1g021329m.g, orange1.1g040055m.g, orange1.1g030553m.g, orange1.1g045496m.g,
orange1.1g038185m.g, orange1.1g041272m.g, orange1.1g036663m.g, orange1.1g044530m.g, orange1.1g039078m.g, orange1.1g011383m.g, orange1.1g036142m.g, orange1.1g025317m.g, orange1.1g021254m.g, orange1.1g045379m.g, orange1.1g009394m.g, orange1.1g014478m.g, orange1.1g043752m.g, orange1.1g013886m.g, orange1.1g034932m.g, orange1.1g019961m.g, orange1.1g038337m.g, orange1.1g025709m.g, orange1.1g044419m.g, orange1.1g011916m.g, orange1.1g005372m.g, orange1.1g011182m.g, orange1.1g044842m.g, orange1.1g011936m.g, orange1.1g031371m.g,
orange1.1g013766m.g, orange1.1g005105m.g, orange1.1g015804m.g, orange1.1g040131m.g, orange1.1g038048m.g, orange1.1g003057m.g, orange1.1g004600m.g, orange1.1g046076m.g, orange1.1g003495m.g, orange1.1g047149m.g, orange1.1g001964m.g, orange1.1g009248m.g, orange1.1g046020m.g, orange1.1g042408m.g, orange1.1g006753m.g, orange1.1g003903m.g, orange1.1g009987m.g, orange1.1g038258m.g, orange1.1g012488m.g, orange1.1g012679m.g, orange1.1g022417m.g, orange1.1g005060m.g, orange1.1g014245m.g, orange1.1g013278m.g, orange1.1g045979m.g,
orange1.1g035452m.g, orange1.1g022821m.g, orange1.1g038129m.g, orange1.1g030173m.g, orange1.1g016027m.g, orange1.1g035642m.g, orange1.1g040599m.g, orange1.1g026721m.g, orange1.1g034974m.g, orange1.1g030240m.g, orange1.1g008271m.g, orange1.1g018760m.g, orange1.1g042420m.g, orange1.1g042021m.g, orange1.1g039216m.g, orange1.1g013727m.g, orange1.1g008946m.g, orange1.1g040079m.g, orange1.1g024021m.g, orange1.1g018249m.g, orange1.1g022155m.g, orange1.1g019650m.g, orange1.1g015306m.g, orange1.1g002385m.g, orange1.1g007455m.g,
orange1.1g039779m.g, orange1.1g011711m.g, orange1.1g048201m.g, orange1.1g029892m.g, orange1.1g021734m.g, orange1.1g010979m.g, orange1.1g021398m.g, orange1.1g027377m.g, orange1.1g017613m.g, orange1.1g030286m.g, orange1.1g011498m.g, orange1.1g038250m.g, orange1.1g043513m.g, orange1.1g043284m.g, orange1.1g044275m.g, orange1.1g003544m.g, orange1.1g022190m.g, orange1.1g002718m.g, orange1.1g002128m.g, orange1.1g037052m.g, orange1.1g015330m.g, orange1.1g035535m.g, orange1.1g000350m.g, orange1.1g003710m.g, orange1.1g010931m.g,
orange1.1g039600m.g, orange1.1g040533m.g, orange1.1g030245m.g, orange1.1g025738m.g, orange1.1g006808m.g, orange1.1g029453m.g, orange1.1g039926m.g, orange1.1g039291m.g, orange1.1g043901m.g, orange1.1g008847m.g, orange1.1g045013m.g, orange1.1g036426m.g, orange1.1g001047m.g, orange1.1g047993m.g, orange1.1g045019m.g, orange1.1g004245m.g, orange1.1g044021m.g, orange1.1g044443m.g, orange1.1g048325m.g, orange1.1g029845m.g, orange1.1g041703m.g, orange1.1g031188m.g
